A KEGG organism pathway
Organism: Marinimicrobium sp. C6131 (Prokaryotes > Bacteria > other Gammaproteobacteria > Marinimicrobium)
Projected from a reference pathway through KEGG orthologs, so not all of it need apply to this organism.

[Reactions]
- L-Tyrosine <=> 3-(4-Hydroxyphenyl)pyruvate. L-Tyrosine + 2-Oxoglutarate <=> 3-(4-Hydroxyphenyl)pyruvate + L-Glutamate (R00734, EC 2.6.1.1, 2.6.1.9). Catalysed by aspartate aminotransferase: OOT55_09355; histidinol-phosphate aminotransferase: hisC (OOT55_09360).
- Prephenate => 3-(4-Hydroxyphenyl)pyruvate. Prephenate + NAD+ <=> 3-(4-Hydroxyphenyl)pyruvate + CO2 + NADH + H+ (R01728, EC 1.3.1.12). Catalysed by cyclohexadieny/prephenate dehydrogenase / 3-phosphoshikimate 1-carboxyvinyltransferase: OOT55_04175.

Name of this pathway: Novobiocin biosynthesis - Marinimicrobium sp. C6131
KEGG pathway mke00401
Class: Metabolism > Biosynthesis of other secondary metabolites
